Pathway: Glyoxylate and dicarboxylate metabolism - Agrobacterium vaccinii
KEGG pathway avq00630
Organism: Agrobacterium vaccinii (Prokaryotes > Bacteria > Alphaproteobacteria > Agrobacterium)
The steps and any description are KEGG's general ones. This genome's genes are matched to them by orthology.
Class: Metabolism > Carbohydrate metabolism

Glyoxylate cycle (module M00012, complete in this genome):
1) Acetyl-CoA + Oxaloacetate <=> Citrate. Citrate + CoA <=> Acetyl-CoA + H2O + Oxaloacetate (R00351, EC 2.3.3.1). Catalysed by citrate synthase: gltA (HRR99_07650), HRR99_21600, HRR99_21605.
2) Citrate <=> cis-Aconitate. Citrate <=> cis-Aconitate + H2O (R01325, EC 4.2.1.3). Catalysed by aconitate hydratase: acnA (HRR99_14090).
3) cis-Aconitate <=> Isocitrate. Isocitrate <=> cis-Aconitate + H2O (R01900, EC 4.2.1.3). Catalysed by aconitate hydratase: acnA.
4) Isocitrate => Glyoxylate. Isocitrate <=> Succinate + Glyoxylate (R00479, EC 4.1.3.1). Catalysed by isocitrate/methylisocitrate lyase: aceA (HRR99_02040).
5) Acetyl-CoA + Glyoxylate <=> (S)-Malate. (S)-Malate + CoA <=> Acetyl-CoA + H2O + Glyoxylate (R00472, EC 2.3.3.9). Catalysed by malate synthase: HRR99_14680.
6) (S)-Malate <=> Oxaloacetate. (S)-Malate + NAD+ <=> Oxaloacetate + NADH + H+ (R00342, EC 1.1.1.37). Catalysed by malate dehydrogenase: mdh (HRR99_13550).

Propanoyl-CoA metabolism, propanoyl-CoA => succinyl-CoA (module M00741, complete in this genome):
1) Propanoyl-CoA => (S)-Methylmalonyl-CoA. ATP + Propanoyl-CoA + HCO3- <=> ADP + Orthophosphate + (S)-Methylmalonyl-CoA (R01859, EC 6.4.1.3). Catalysed by propionyl-CoA carboxylase alpha subunit: HRR99_21360; propionyl-CoA carboxylase beta subunit: HRR99_21365; acetyl-CoA/propionyl-CoA/long-chain acyl-CoA carboxylase, biotin carboxylase, biotin carboxyl carrier protein: HRR99_17615.
2) (S)-Methylmalonyl-CoA => (R)-Methylmalonyl-CoA. (R)-Methylmalonyl-CoA <=> (S)-Methylmalonyl-CoA (R02765, EC 5.1.99.1). Catalysed by methylmalonyl-CoA/ethylmalonyl-CoA epimerase: mce (HRR99_06165).
3) (R)-Methylmalonyl-CoA <=> Succinyl-CoA (R00833, EC 5.4.99.2). Catalysed by methylmalonyl-CoA mutase: scpA (HRR99_16765).

Further reactions:
* Acetyl-CoA => Acetoacetyl-CoA. 2 Acetyl-CoA <=> CoA + Acetoacetyl-CoA (R00238, EC 2.3.1.9). Catalysed by acetyl-CoA C-acetyltransferase: HRR99_01510, HRR99_13745, HRR99_21880.
* Acetoacetyl-CoA => (R)-3-Hydroxybutanoyl-CoA. (R)-3-Hydroxybutanoyl-CoA + NADP+ <=> Acetoacetyl-CoA + NADPH + H+ (R01977, EC 1.1.1.36). Catalysed by acetoacetyl-CoA reductase: phbB (HRR99_13740).
* (2S)-Ethylmalonyl-CoA <=> (2R)-Ethylmalonyl-CoA (R09979, EC 5.1.99.1). Catalysed by methylmalonyl-CoA/ethylmalonyl-CoA epimerase: mce.
* 2-Phosphoglycolate => Glycolate. 2-Phosphoglycolate + H2O <=> Glycolate + Orthophosphate (R01334, EC 3.1.3.18). Catalysed by phosphoglycolate phosphatase: HRR99_02330, HRR99_07400, HRR99_08250.
* Glycolate + Oxygen <=> Glyoxylate + Hydrogen peroxide (R00475, EC 1.1.3.15). Catalysed by glycolate dehydrogenase FAD-linked subunit: HRR99_02175; glycolate dehydrogenase FAD-binding subunit: HRR99_02180; glycolate dehydrogenase iron-sulfur subunit: glcF (HRR99_02185).
* Hydrogen peroxide => Oxygen. 2 Hydrogen peroxide <=> Oxygen + 2 H2O (R00009, EC 1.11.1.6). Catalysed by catalase: HRR99_11715.
* Glycine => L-Serine. 5,10-Methylenetetrahydrofolate + Glycine + H2O <=> Tetrahydrofolate + L-Serine (R00945, EC 2.1.2.1). Catalysed by glycine hydroxymethyltransferase: HRR99_08865.
* Hydroxypyruvate => D-Glycerate. D-Glycerate + NAD+ <=> Hydroxypyruvate + NADH + H+ (R01388, EC 1.1.1.26, 1.1.1.81). Catalysed by glyoxylate reductase: HRR99_14860; glyoxylate/hydroxypyruvate reductase: HRR99_21055.
* Hydroxypyruvate => D-Glycerate. D-Glycerate + NADP+ <=> Hydroxypyruvate + NADPH + H+ (R01392, EC 1.1.1.79, 1.1.1.81). Catalysed by glyoxylate/hydroxypyruvate reductase: HRR99_21055.
* Glycine => Ammonia. Glycine + Tetrahydrofolate + NAD+ <=> 5,10-Methylenetetrahydrofolate + Ammonia + CO2 + NADH + H+ (R01221, EC 1.4.1.27). Catalysed by glycine cleavage system P protein (glycine dehydrogenase): gcvP (HRR99_07445); dihydrolipoyl dehydrogenase: lpdA (HRR99_07590), HRR99_13515; glycine cleavage system T protein (aminomethyltransferase): gcvT (HRR99_07435); glycine cleavage system H protein: gcvH (HRR99_07440).
* Glycolate <=> Glyoxylate. Glycolate + NADP+ <=> Glyoxylate + NADPH + H+ (R00465, EC 1.1.1.79). Catalysed by glyoxylate/hydroxypyruvate reductase: HRR99_21055.
* Glycolate => Glyoxylate. Glycolate + Acceptor <=> Glyoxylate + Reduced acceptor (R00476, EC 1.1.99.14). Catalysed by glycolate dehydrogenase FAD-linked subunit: HRR99_02175; glycolate dehydrogenase FAD-binding subunit: HRR99_02180; glycolate dehydrogenase iron-sulfur subunit: glcF.
* Glycolate <=> Glyoxylate. Glycolate + NAD+ <=> Glyoxylate + NADH + H+ (R00717, EC 1.1.1.26). Catalysed by glyoxylate reductase: HRR99_14860.
* L-Glutamate => L-Glutamine. ATP + L-Glutamate + Ammonia <=> ADP + Orthophosphate + L-Glutamine (R00253, EC 6.3.1.2). Catalysed by glutamine synthetase: HRR99_00395, HRR99_02020, glnA (HRR99_09220), HRR99_10195, HRR99_11420.
* D-Glycerate <=> 2-Hydroxy-3-oxopropanoate. D-Glycerate + NAD+ <=> 2-Hydroxy-3-oxopropanoate + NADH + H+ (R01745, EC 1.1.1.60). Catalysed by 2-hydroxy-3-oxopropionate reductase: HRR99_13870, HRR99_22820.
* D-Glycerate <=> 2-Hydroxy-3-oxopropanoate. D-Glycerate + NADP+ <=> 2-Hydroxy-3-oxopropanoate + NADPH + H+ (R01747, EC 1.1.1.60). Catalysed by 2-hydroxy-3-oxopropionate reductase: HRR99_13870, HRR99_22820.
* D-Glycerate => 2-Phospho-D-glycerate. D-Glycerate + ATP <=> 2-Phospho-D-glycerate + ADP (R08572, EC 2.7.1.165). Catalysed by glycerate 2-kinase: HRR99_09040.
* Acetate => Acetyl-CoA. ATP + Acetate + CoA <=> AMP + Diphosphate + Acetyl-CoA (R00235, EC 6.2.1.1). Catalysed by acetyl-CoA synthetase: acs (HRR99_13865).
* 4-Hydroxy-2-oxoglutarate <=> Pyruvate + Glyoxylate (R00470, EC 4.1.3.42). Catalysed by 2-dehydro-3-deoxyphosphogluconate aldolase / (4S)-4-hydroxy-2-oxoglutarate aldolase: HRR99_12585.
* N-Formylderivatives => Formate. N-Formyl-L-glutamate + H2O <=> Formate + L-Glutamate (R00525, EC 3.5.1.68). Catalysed by N-formylglutamate deformylase: hutG (HRR99_00555).
* N-Formylderivatives => Formate. 10-Formyltetrahydrofolate + H2O <=> Formate + Tetrahydrofolate (R00944, EC 3.5.1.10). Catalysed by formyltetrahydrofolate deformylase: purU (HRR99_11635).

Compounds on the reference map, across all species:
Oxygen; CO2; Ammonia; Pyruvate; Acetyl-CoA; L-Glutamate; 2-Oxoglutarate; Hydrogen peroxide; Acetate; Oxaloacetate; Glycine; Succinate; Glyoxylate; Formate; L-Glutamine; L-Serine; Succinyl-CoA; Propanoyl-CoA; Glycerone phosphate; Butanoyl-CoA; (S)-Malate; Citrate; Glycolate; Hydroxypyruvate; 3-Phospho-D-glycerate; Oxalate; D-Glycerate; Glycolaldehyde; Isocitrate; Oxalyl-CoA; Acetoacetyl-CoA; cis-Aconitate; meso-Tartaric acid; 2-Phospho-D-glycerate; (S)-Methylmalonyl-CoA; Formyl-CoA; Crotonoyl-CoA; Pentanoyl-CoA; (R,R)-Tartaric acid; Dihydroxyfumarate; 2-Phosphoglycolate; 4-Hydroxy-2-oxoglutarate; 2-Hydroxy-3-oxopropanoate; D-Ribulose 1,5-bisphosphate; (R)-Methylmalonyl-CoA; Ethylene glycol; Mesaconate; 3-Ethylmalate; 3-Oxalomalate; 3-Propylmalate; Formyl phosphate; 2-Hydroxy-3-oxoadipate; 2-Hydroxy-3-oxosuccinate; trans-2,3-Epoxysuccinate; (R)-3-Hydroxybutanoyl-CoA; L-threo-3-Methylaspartate; L-Malyl-CoA; L-erythro-3-Methylmalyl-CoA; 2-Methylfumaryl-CoA; N-Formylderivatives; (2S)-Ethylmalonyl-CoA; (2S)-Methylsuccinyl-CoA; (2R)-Ethylmalonyl-CoA; D-Ribulose 1-phosphate

Modules complete in this genome:
* Glyoxylate cycle (M00012)
* Propanoyl-CoA metabolism, propanoyl-CoA => succinyl-CoA (M00741)
* Glycine cleavage system (M00621)

Related pathways:
* Glycolysis / Gluconeogenesis; Citrate cycle (TCA cycle); Pentose phosphate pathway; Ascorbate and aldarate metabolism; Fatty acid degradation; Purine metabolism; Alanine, aspartate and glutamate metabolism; Glycine, serine and threonine metabolism; Pyruvate metabolism; Carbon fixation by Calvin cycle; Vitamin B6 metabolism; Nitrogen metabolism
